A KEGG organism pathway
Organism: Sesamum indicum (sesame) (Eukaryotes > Plants > Eudicots > Sesame family)
The steps and any description are KEGG's general ones. This genome's genes are matched to them by orthology.

## Reaction sequence 1 (genes listed for only part of it)
Step 1: (6Z,9Z,12Z,15Z,18Z,21Z)-Tetracosahexaenoyl-CoA => (2E,6Z,9Z,12Z,15Z,18Z,21Z)-Tetracosaheptaenoyl-CoA. (6Z,9Z,12Z,15Z,18Z,21Z)-Tetracosahexaenoyl-CoA + Oxygen <=> (2E,6Z,9Z,12Z,15Z,18Z,21Z)-Tetracosaheptaenoyl-CoA + Hydrogen peroxide (R07934, EC 1.3.3.6). Catalysed by acyl-CoA oxidase: 105155937, 105164352, ACX4 (105174578), ACX2 (105176477), 105178460.
Step 2: (2E,6Z,9Z,12Z,15Z,18Z,21Z)-Tetracosaheptaenoyl-CoA => (3R,6Z,9Z,12Z,15Z,18Z,21Z)-3-Hydroxytetracosahexaenoyl-CoA. Reaction R07935. No gene is listed for this step.
Step 3: (3R,6Z,9Z,12Z,15Z,18Z,21Z)-3-Hydroxytetracosahexaenoyl-CoA => (6Z,9Z,12Z,15Z,18Z,21Z)-3-Oxotetracosahexaenoyl-CoA. Reaction R07936. No gene is listed for this step.
Step 4: (6Z,9Z,12Z,15Z,18Z,21Z)-3-Oxotetracosahexaenoyl-CoA => (4Z,7Z,10Z,13Z,16Z,19Z)-Docosahexaenoyl-CoA. (4Z,7Z,10Z,13Z,16Z,19Z)-Docosahexaenoyl-CoA + Acetyl-CoA <=> CoA + (6Z,9Z,12Z,15Z,18Z,21Z)-3-Oxotetracosahexaenoyl-CoA (R07937, EC 2.3.1.16). Catalysed by acetyl-CoA acyltransferase 1: 105158640, 105165712, 105171848.
Step 5: New starting compound: (6Z,9Z,12Z,15Z,18Z)-Tetracosapentaenoyl-CoA => (2E,6Z,9Z,12Z,15Z,18Z)-Tetracosahexaenoyl-CoA. (6Z,9Z,12Z,15Z,18Z)-Tetracosapentaenoyl-CoA + Oxygen <=> (2E,6Z,9Z,12Z,15Z,18Z)-Tetracosahexaenoyl-CoA + Hydrogen peroxide (R07950, EC 1.3.3.6). Catalysed by acyl-CoA oxidase: 105155937, 105164352, ACX4, ACX2, 105178460.
Step 6: (2E,6Z,9Z,12Z,15Z,18Z)-Tetracosahexaenoyl-CoA => (3R,6Z,9Z,12Z,15Z,18Z)-3-Hydroxytetracosapentaenoyl-CoA. Reaction R07951. No gene is listed for this step.
Step 7: (3R,6Z,9Z,12Z,15Z,18Z)-3-Hydroxytetracosapentaenoyl-CoA => (6Z,9Z,12Z,15Z,18Z)-3-Oxotetracosapentaenoyl-CoA. Reaction R07952. No gene is listed for this step.
Step 8: (6Z,9Z,12Z,15Z,18Z)-3-Oxotetracosapentaenoyl-CoA => (4Z,7Z,10Z,13Z,16Z)-Docosapentaenoyl-CoA. (4Z,7Z,10Z,13Z,16Z)-Docosapentaenoyl-CoA + Acetyl-CoA <=> CoA + (6Z,9Z,12Z,15Z,18Z)-3-Oxotetracosapentaenoyl-CoA (R07953, EC 2.3.1.16). Catalysed by acetyl-CoA acyltransferase 1: 105158640, 105165712, 105171848.

## Further reactions
  (4Z,7Z,10Z,13Z,16Z,19Z)-Docosahexaenoyl-CoA => (4Z,7Z,10Z,13Z,16Z,19Z)-Docosahexaenoic acid. (4Z,7Z,10Z,13Z,16Z,19Z)-Docosahexaenoyl-CoA + H2O <=> CoA + (4Z,7Z,10Z,13Z,16Z,19Z)-Docosahexaenoic acid (R08180, EC 3.1.2.2). Catalysed by acyl-coenzyme A thioesterase 1/2/4: 105173170.
  Palmitoyl-CoA => Hexadecanoic acid. Palmitoyl-CoA + H2O <=> CoA + Hexadecanoic acid (R01274, EC 3.1.2.2). Catalysed by acyl-coenzyme A thioesterase 1/2/4: 105173170.
  Octadecanoyl-[acyl-carrier protein] => Oleoyl-[acyl-carrier protein]. Octadecanoyl-[acyl-carrier protein] + 2 Reduced ferredoxin + Oxygen + 2 H+ <=> Oleoyl-[acyl-carrier protein] + 2 Oxidized ferredoxin + 2 H2O (R03370, EC 1.14.19.2). Catalysed by acyl-[acyl-carrier protein] desaturase: 105158801, 105161198, FTM1 (105159421), 105166882, 105171954, 105178491, 105178492.
  3-Oxostearoyl-CoA + NADPH + H+ => NADP+ + 3-Hydroxyoctadecanoyl-CoA. 3-Oxostearoyl-CoA + NADPH + H+ <=> 3-Hydroxyoctadecanoyl-CoA + NADP+ (R07759, EC 1.1.1.330). Catalysed by 17beta-estradiol 17-dehydrogenase / very-long-chain 3-oxoacyl-CoA reductase: KCR2 (105168350), 105177370, 105176291.
  3-Hydroxyoctadecanoyl-CoA => (2E)-Octadecenoyl-CoA. 3-Hydroxyoctadecanoyl-CoA <=> (2E)-Octadecenoyl-CoA + H2O (R07760, EC 4.2.1.134). Catalysed by very-long-chain (3R)-3-hydroxyacyl-CoA dehydratase: 105176449, 105170380, PAS2 (105169658).
  NADPH + H+ + (2E)-Octadecenoyl-CoA => Stearoyl-CoA. (2E)-Octadecenoyl-CoA + NADPH + H+ <=> Stearoyl-CoA + NADP+ (R07761, EC 1.3.1.93). Catalysed by very-long-chain enoyl-CoA reductase: CER10 (105171911).
  Oleoyl-CoA => (9Z)-Octadecenoic acid. Oleoyl-CoA + H2O <=> CoA + (9Z)-Octadecenoic acid (R08176, EC 3.1.2.2). Catalysed by acyl-coenzyme A thioesterase 1/2/4: 105173170.
  Links Oleoyl-CoA and Linoleoyl-CoA. Oleoyl-CoA + 2 Ferrocytochrome b5 + Oxygen + 2 H+ <=> Linoleoyl-CoA + 2 Ferricytochrome b5 + 2 H2O (R11043, EC 1.14.19.6). Catalysed by omega-6 fatty acid desaturase / acyl-lipid omega-6 desaturase (Delta-12 desaturase): FAD2 (105163532), FAD2 (105159686).
  gamma-Linolenoyl-CoA => (6Z,9Z,12Z)-Octadecatrienoic acid. gamma-Linolenoyl-CoA + H2O <=> CoA + (6Z,9Z,12Z)-Octadecatrienoic acid (R08181, EC 3.1.2.2). Catalysed by acyl-coenzyme A thioesterase 1/2/4: 105173170.
  Linoleoyl-CoA => Linoleate. Linoleoyl-CoA + H2O <=> CoA + Linoleate (R08177, EC 3.1.2.2). Catalysed by acyl-coenzyme A thioesterase 1/2/4: 105173170.
  (9Z,12Z,15Z)-Octadecatrienoyl-CoA => (9Z,12Z,15Z)-Octadecatrienoic acid. (9Z,12Z,15Z)-Octadecatrienoyl-CoA + H2O <=> CoA + (9Z,12Z,15Z)-Octadecatrienoic acid (R08178, EC 3.1.2.2). Catalysed by acyl-coenzyme A thioesterase 1/2/4: 105173170.
  Stearoyl-CoA => Octadecanoic acid. Stearoyl-CoA + H2O <=> CoA + Octadecanoic acid (R08174, EC 3.1.2.2). Catalysed by acyl-coenzyme A thioesterase 1/2/4: 105173170.
  Eicosanoyl-CoA => Icosanoic acid. Eicosanoyl-CoA + H2O <=> CoA + Icosanoic acid (R08175, EC 3.1.2.2). Catalysed by acyl-coenzyme A thioesterase 1/2/4: 105173170.
  (5Z,8Z,11Z,14Z,17Z)-Icosapentaenoyl-CoA => (5Z,8Z,11Z,14Z,17Z)-Icosapentaenoic acid. (5Z,8Z,11Z,14Z,17Z)-Icosapentaenoyl-CoA + H2O <=> CoA + (5Z,8Z,11Z,14Z,17Z)-Icosapentaenoic acid (R08179, EC 3.1.2.2). Catalysed by acyl-coenzyme A thioesterase 1/2/4: 105173170.
  8,11,14-Eicosatrienoyl-CoA => Dihomo-gamma-linolenate. 8,11,14-Eicosatrienoyl-CoA + H2O <=> CoA + Dihomo-gamma-linolenate (R08182, EC 3.1.2.2). Catalysed by acyl-coenzyme A thioesterase 1/2/4: 105173170.
  Arachidonyl-CoA => Arachidonate. Arachidonyl-CoA + H2O <=> CoA + Arachidonate (R08183, EC 3.1.2.2). Catalysed by acyl-coenzyme A thioesterase 1/2/4: 105173170.

This pathway is Biosynthesis of unsaturated fatty acids - Sesamum indicum (sesame).
KEGG pathway sind01040
Class: Metabolism > Lipid metabolism

## Modules complete in this genome
  Fatty acid elongation in endoplasmic reticulum (M00415)
